# Pantothenate and CoA biosynthesis - Sinorhizobium terangae
KEGG pathway steg00770
Organism: Sinorhizobium terangae (Prokaryotes > Bacteria > Alphaproteobacteria > Sinorhizobium)
Derived from the reference map by orthology, which does not show that the pathway is active here.
Class: Metabolism > Metabolism of cofactors and vitamins

Pantothenate biosynthesis, valine/L-aspartate => pantothenate (module M00119, complete in this genome)
1) L-Valine <=> 3-Methyl-2-oxobutanoic acid. L-Valine + 2-Oxoglutarate <=> 3-Methyl-2-oxobutanoic acid + L-Glutamate (R01214, EC 2.6.1.42). Catalysed by branched-chain amino acid aminotransferase: QA637_03035, QA637_11680.
2) 3-Methyl-2-oxobutanoic acid => 2-Dehydropantoate. 5,10-Methylenetetrahydrofolate + 3-Methyl-2-oxobutanoic acid + H2O <=> Tetrahydrofolate + 2-Dehydropantoate (R01226, EC 2.1.2.11). Catalysed by 3-methyl-2-oxobutanoate hydroxymethyltransferase: panB (QA637_10850), QA637_26005.
3) 2-Dehydropantoate <=> (R)-Pantoate. (R)-Pantoate + NADP+ <=> 2-Dehydropantoate + NADPH + H+ (R02472, EC 1.1.1.169). Catalysed by 2-dehydropantoate 2-reductase: QA637_09950.
4) New starting compound: L-Aspartate => beta-Alanine. L-Aspartate <=> beta-Alanine + CO2 (R00489, EC 4.1.1.11). Catalysed by aspartate 1-decarboxylase: QA637_06905, QA637_29355.
5) (R)-Pantoate + beta-Alanine => Pantothenate. ATP + (R)-Pantoate + beta-Alanine <=> AMP + Diphosphate + Pantothenate (R02473, EC 6.3.2.1). Catalysed by pantoate--beta-alanine ligase: panC (QA637_10855).

Coenzyme A biosynthesis, pantothenate => CoA (module M00120, complete in this genome)
1) Pantothenate => D-4'-Phosphopantothenate. ATP + Pantothenate <=> ADP + D-4'-Phosphopantothenate (R03018, EC 2.7.1.33). Catalysed by type I pantothenate kinase: coaA (QA637_16950).
2) D-4'-Phosphopantothenate => (R)-4'-Phosphopantothenoyl-L-cysteine. CTP + D-4'-Phosphopantothenate + L-Cysteine <=> CMP + Diphosphate + (R)-4'-Phosphopantothenoyl-L-cysteine (R04231, EC 6.3.2.5). Catalysed by phosphopantothenoylcysteine decarboxylase / phosphopantothenate---cysteine ligase: coaBC (QA637_18650).
3) (R)-4'-Phosphopantothenoyl-L-cysteine => Pantetheine 4'-phosphate. (R)-4'-Phosphopantothenoyl-L-cysteine <=> Pantetheine 4'-phosphate + CO2 (R03269, EC 4.1.1.36). Catalysed by phosphopantothenoylcysteine decarboxylase / phosphopantothenate---cysteine ligase: coaBC.
4) Pantetheine 4'-phosphate <=> Dephospho-CoA. ATP + Pantetheine 4'-phosphate <=> Diphosphate + Dephospho-CoA (R03035, EC 2.7.7.3). Catalysed by pantetheine-phosphate adenylyltransferase: coaD (QA637_06670).
5) Dephospho-CoA => CoA. ATP + Dephospho-CoA <=> ADP + CoA (R00130, EC 2.7.1.24). Catalysed by dephospho-CoA kinase: coaE (QA637_16720).

Pyrimidine degradation, uracil => beta-alanine, thymine => 3-aminoisobutanoate (module M00046, complete in this genome)
1) Uracil <=> 5,6-Dihydrouracil. 5,6-Dihydrouracil + NAD+ <=> Uracil + NADH + H+ (R00977, EC 1.3.1.1). Catalysed by dihydropyrimidine dehydrogenase (NAD+) subunit PreT: QA637_12590; dihydropyrimidine dehydrogenase (NAD+) subunit PreA: preA (QA637_12595).
2) 5,6-Dihydrouracil => 3-Ureidopropionate. 5,6-Dihydrouracil + H2O <=> 3-Ureidopropionate (R02269, EC 3.5.2.2). Catalysed by dihydropyrimidinase: hydA (QA637_12625).
3) 3-Ureidopropionate => beta-Alanine. 3-Ureidopropionate + H2O <=> beta-Alanine + CO2 + Ammonia (R00905, EC 3.5.1.6). Catalysed by beta-ureidopropionase / N-carbamoyl-L-amino-acid hydrolase: QA637_08560, QA637_11230, QA637_12620.
4) New starting compound: Thymine => (R)-5,6-Dihydrothymine. (R)-5,6-Dihydrothymine + NAD+ <=> Thymine + NADH + H+ (R11026, EC 1.3.1.1). Catalysed by dihydropyrimidine dehydrogenase (NAD+) subunit PreT: QA637_12590; dihydropyrimidine dehydrogenase (NAD+) subunit PreA: preA.
5) (R)-5,6-Dihydrothymine => (R)-3-Ureidoisobutyrate. (R)-5,6-Dihydrothymine + H2O <=> (R)-3-Ureidoisobutyrate (R03055, EC 3.5.2.2). Catalysed by dihydropyrimidinase: hydA.
6) (R)-3-Ureidoisobutyrate => (R)-3-Amino-2-methylpropanoate. (R)-3-Ureidoisobutyrate + H2O <=> (R)-3-Amino-2-methylpropanoate + CO2 + Ammonia (R04666, EC 3.5.1.6). Catalysed by beta-ureidopropionase / N-carbamoyl-L-amino-acid hydrolase: QA637_08560, QA637_11230, QA637_12620.

Further reactions
- 3-Aminopropanal => beta-Alanine. 3-Aminopropanal + NAD+ + H2O <=> beta-Alanine + NADH + H+ (R00904, EC 1.2.1.3). Catalysed by aldehyde dehydrogenase (NAD+): QA637_12895, QA637_24710, QA637_25485.
- Pantetheine 4'-phosphate <=> Dephospho-CoA. Dephospho-CoA + H2O <=> Pantetheine 4'-phosphate + AMP (R03036, EC 3.6.1.9). Catalysed by nucleoside triphosphate diphosphatase: mazG (QA637_05545).
- CoA + Apo-[acyl-carrier protein] => Acyl-carrier protein + Adenosine 3',5'-bisphosphate. CoA + Apo-[acyl-carrier protein] <=> Adenosine 3',5'-bisphosphate + Acyl-carrier protein (R01625, EC 2.7.8.7). Catalysed by holo-[acyl-carrier protein] synthase: acpS (QA637_03530).
- Pyruvate => (S)-2-Acetolactate. (S)-2-Acetolactate + CO2 <=> 2 Pyruvate (R00226, EC 2.2.1.6). Catalysed by acetolactate synthase I/II/III large subunit: QA637_00965, QA637_10595, QA637_11080, QA637_21990; acetolactate synthase I/III small subunit: ilvN (QA637_10590).
- (S)-2-Acetolactate => (R)-2,3-Dihydroxy-3-methylbutanoate. (R)-2,3-Dihydroxy-3-methylbutanoate + NADP+ <=> (S)-2-Acetolactate + NADPH + H+ (R04439, EC 1.1.1.86). Catalysed by ketol-acid reductoisomerase: ilvC (QA637_10320).
- (R)-2,3-Dihydroxy-3-methylbutanoate => 3-Methyl-2-oxobutanoic acid. (R)-2,3-Dihydroxy-3-methylbutanoate <=> 3-Methyl-2-oxobutanoic acid + H2O (R04441, EC 4.2.1.9). Catalysed by dihydroxy-acid dehydratase: ilvD (QA637_14340).
- Pantetheine => Pantetheine 4'-phosphate. ATP + Pantetheine <=> ADP + Pantetheine 4'-phosphate (R02971, EC 2.7.1.33). Catalysed by type I pantothenate kinase: coaA.
- N-((R)-Pantothenoyl)-L-cysteine => (R)-4'-Phosphopantothenoyl-L-cysteine. ATP + N-((R)-Pantothenoyl)-L-cysteine <=> ADP + (R)-4'-Phosphopantothenoyl-L-cysteine (R04391, EC 2.7.1.33). Catalysed by type I pantothenate kinase: coaA.

Modules complete in this genome
- Valine/isoleucine biosynthesis, pyruvate => valine / 2-oxobutanoate => isoleucine (M00019)
- Pyrimidine degradation, uracil => beta-alanine, thymine => 3-aminoisobutanoate (M00046)
- Pantothenate biosynthesis, valine/L-aspartate => pantothenate (M00119)
- Coenzyme A biosynthesis, pantothenate => CoA (M00120)
